Pathway: Glycolysis / Gluconeogenesis - Phaeobacter gallaeciensis DSM 26640
KEGG pathway pgd00010
Organism: Phaeobacter gallaeciensis DSM 26640 (Prokaryotes > Bacteria > Alphaproteobacteria > Phaeobacter)
Projected from a reference pathway through KEGG orthologs, so not all of it need apply to this organism.
Class: Metabolism > Carbohydrate metabolism

Glycolysis is the process of converting glucose into pyruvate and generating small amounts of ATP (energy) and NADH (reducing power). It is a central pathway that produces important precursor metabolites: six-carbon compounds of glucose-6P and fructose-6P and three-carbon compounds of glycerone-P, glyceraldehyde-3P, glycerate-3P, phosphoenolpyruvate, and pyruvate. Acetyl-CoA, another important precursor metabolite, is produced by oxidative decarboxylation of pyruvate. When the enzyme genes of this pathway are examined in completely sequenced genomes, the reaction steps of three-carbon compounds from glycerone-P to pyruvate form a conserved core module, which is found in almost all organisms and which sometimes contains operon structures in bacterial genomes. Gluconeogenesis is a synthesis pathway of glucose from noncarbohydrate precursors. It is essentially a reversal of glycolysis with minor variations of alternative paths.

Gluconeogenesis, oxaloacetate => fructose-6P (module M00003, complete in this genome):
1) Oxaloacetate => Phosphoenolpyruvate. ATP + Oxaloacetate <=> ADP + Phosphoenolpyruvate + CO2 (R00341, EC 4.1.1.49). Catalysed by phosphoenolpyruvate carboxykinase (ATP): Gal_00248.
2) Phosphoenolpyruvate <=> 2-Phospho-D-glycerate. 2-Phospho-D-glycerate <=> Phosphoenolpyruvate + H2O (R00658, EC 4.2.1.11). Catalysed by enolase 1/2/3: Gal_02345.
3) 2-Phospho-D-glycerate <=> 3-Phospho-D-glycerate (R01518, EC 5.4.2.12). Catalysed by 2,3-bisphosphoglycerate-independent phosphoglycerate mutase: Gal_03229.
4) 3-Phospho-D-glycerate <=> 3-Phospho-D-glyceroyl phosphate. ATP + 3-Phospho-D-glycerate <=> ADP + 3-Phospho-D-glyceroyl phosphate (R01512, EC 2.7.2.3). Catalysed by phosphoglycerate kinase: Gal_01571.
5) 3-Phospho-D-glyceroyl phosphate <=> D-Glyceraldehyde 3-phosphate. D-Glyceraldehyde 3-phosphate + Orthophosphate + NAD+ <=> 3-Phospho-D-glyceroyl phosphate + NADH + H+ (R01061, EC 1.2.1.12). Catalysed by glyceraldehyde 3-phosphate dehydrogenase (phosphorylating): Gal_01599, Gal_00678, Gal_02956.
6) D-Glyceraldehyde 3-phosphate <=> Glycerone phosphate (R01015, EC 5.3.1.1). Catalysed by triosephosphate isomerase (TIM): Gal_01338.
7) Glycerone phosphate + D-Glyceraldehyde 3-phosphate <=> D-Fructose 1,6-bisphosphate. D-Fructose 1,6-bisphosphate <=> Glycerone phosphate + D-Glyceraldehyde 3-phosphate (R01068, EC 4.1.2.13). Catalysed by fructose-bisphosphate aldolase, class I: Gal_01000; fructose-bisphosphate aldolase, class II: Gal_02770.
8) D-Fructose 1,6-bisphosphate => D-Fructose 6-phosphate. D-Fructose 1,6-bisphosphate + H2O <=> D-Fructose 6-phosphate + Orthophosphate (R00762, EC 3.1.3.11). Catalysed by fructose-1,6-bisphosphatase II / sedoheptulose-1,7-bisphosphatase: Gal_02627.

Pyruvate oxidation, pyruvate => acetyl-CoA (module M00307, complete in this genome):
1) Pyruvate + Thiamin diphosphate => 2-(alpha-Hydroxyethyl)thiamine diphosphate. Pyruvate + Thiamin diphosphate <=> 2-(alpha-Hydroxyethyl)thiamine diphosphate + CO2 (R00014, EC 1.2.4.1). Catalysed by pyruvate dehydrogenase E1 component subunit alpha: Gal_01569; pyruvate dehydrogenase E1 component subunit beta: Gal_01568; pyruvate dehydrogenase E1 component: Gal_01683, Gal_03287.
2) 2-(alpha-Hydroxyethyl)thiamine diphosphate + Enzyme N6-(lipoyl)lysine <=> [Dihydrolipoyllysine-residue acetyltransferase] S-acetyldihydrolipoyllysine + Thiamin diphosphate (R03270, EC 1.2.4.1). Catalysed by pyruvate dehydrogenase E1 component subunit alpha: Gal_01569; pyruvate dehydrogenase E1 component subunit beta: Gal_01568; pyruvate dehydrogenase E1 component: Gal_01683, Gal_03287.
3) [Dihydrolipoyllysine-residue acetyltransferase] S-acetyldihydrolipoyllysine <=> Acetyl-CoA + Enzyme N6-(dihydrolipoyl)lysine. Acetyl-CoA + Enzyme N6-(dihydrolipoyl)lysine <=> CoA + [Dihydrolipoyllysine-residue acetyltransferase] S-acetyldihydrolipoyllysine (R02569, EC 2.3.1.12). Catalysed by pyruvate dehydrogenase E2 component (dihydrolipoyllysine-residue acetyltransferase): Gal_01567.
* Alternative to steps 1-3: Pyruvate => Acetyl-CoA. Pyruvate + CoA + NAD+ <=> Acetyl-CoA + CO2 + NADH + H+ (R00209, EC 1.2.1.104). Catalysed by pyruvate dehydrogenase E1 component subunit alpha: Gal_01569; pyruvate dehydrogenase E1 component subunit beta: Gal_01568; pyruvate dehydrogenase E1 component: Gal_01683, Gal_03287; dihydrolipoyl dehydrogenase: Gal_01585, Gal_03147, Gal_04321, Gal_04257; pyruvate dehydrogenase E2 component (dihydrolipoyllysine-residue acetyltransferase): Gal_01567.
4) Enzyme N6-(dihydrolipoyl)lysine <=> Enzyme N6-(lipoyl)lysine. Enzyme N6-(dihydrolipoyl)lysine + NAD+ <=> Enzyme N6-(lipoyl)lysine + NADH + H+ (R07618, EC 1.8.1.4). Catalysed by dihydrolipoyl dehydrogenase: Gal_01585, Gal_03147, Gal_04321, Gal_04257.

Glycolysis (Embden-Meyerhof pathway), glucose => pyruvate (module M00001, partly present):
1) alpha-D-Glucose => alpha-D-Glucose 6-phosphate. ATP + alpha-D-Glucose <=> ADP + alpha-D-Glucose 6-phosphate (R01786, EC 2.7.1.2). Catalysed by glucokinase: Gal_02965.
2) alpha-D-Glucose 6-phosphate <=> D-Fructose 6-phosphate (R13199, EC 5.3.1.9). Catalysed by glucose-6-phosphate isomerase: Gal_00628.
3) D-Fructose 6-phosphate => D-Fructose 1,6-bisphosphate. Reaction R00756 or R05805. No gene is listed for this step.
4) D-Fructose 1,6-bisphosphate <=> Glycerone phosphate + D-Glyceraldehyde 3-phosphate. Reaction R01068 (Gal_01000, Gal_02770), as in step 7 of module M00003.
5) Glycerone phosphate <=> D-Glyceraldehyde 3-phosphate. Reaction R01015 (Gal_01338), as in step 6 of module M00003.
6) D-Glyceraldehyde 3-phosphate <=> 3-Phospho-D-glyceroyl phosphate. Reaction R01061 (Gal_01599, Gal_00678, Gal_02956), as in step 5 of module M00003.
7) 3-Phospho-D-glyceroyl phosphate <=> 3-Phospho-D-glycerate. Reaction R01512 (Gal_01571), as in step 4 of module M00003.
8) 3-Phospho-D-glycerate <=> 2-Phospho-D-glycerate. Reaction R01518 (Gal_03229), as in step 3 of module M00003.
9) 2-Phospho-D-glycerate <=> Phosphoenolpyruvate. Reaction R00658 (Gal_02345), as in step 2 of module M00003.
10) Phosphoenolpyruvate => Pyruvate. ATP + Pyruvate <=> ADP + Phosphoenolpyruvate (R00200, EC 2.7.1.40). Catalysed by pyruvate kinase: Gal_02796.

Further reactions:
* alpha-D-Glucose <=> beta-D-Glucose (R01602, EC 5.1.3.3). Catalysed by aldose 1-epimerase: Gal_03762.
* beta-D-Glucose => beta-D-Glucose 6-phosphate. ATP + beta-D-Glucose <=> ADP + beta-D-Glucose 6-phosphate (R01600, EC 2.7.1.2). Catalysed by glucokinase: Gal_02965.
* alpha-D-Glucose 6-phosphate <=> beta-D-Glucose 6-phosphate (R02739, EC 5.3.1.9). Catalysed by glucose-6-phosphate isomerase: Gal_00628.
* alpha-D-Glucose 6-phosphate <=> beta-D-Fructose 6-phosphate (R02740, EC 5.3.1.9). Catalysed by glucose-6-phosphate isomerase: Gal_00628.
* Pyruvate <=> Phosphoenolpyruvate. ATP + Pyruvate + Orthophosphate <=> AMP + Phosphoenolpyruvate + Diphosphate (R00206, EC 2.7.9.1). Catalysed by pyruvate, orthophosphate dikinase: Gal_02853.
* Acetate => Acetyl-CoA. ATP + Acetate + CoA <=> AMP + Diphosphate + Acetyl-CoA (R00235, EC 6.2.1.1). Catalysed by acetyl-CoA synthetase: Gal_02110, Gal_02462.
* Acetaldehyde <=> Acetate. Acetaldehyde + NAD+ + H2O <=> Acetate + NADH + H+ (R00710, EC 1.2.1.3). Catalysed by aldehyde dehydrogenase (NAD+): Gal_00036, Gal_03746, Gal_04271, Gal_03362, Gal_03341, Gal_03874.
* Ethanol <=> Acetaldehyde. Ethanol + NAD+ <=> Acetaldehyde + NADH + H+ (R00754, EC 1.1.1.1). Catalysed by S-(hydroxymethyl)glutathione dehydrogenase / alcohol dehydrogenase: Gal_03255.
* D-Glucose 1-phosphate <=> alpha-D-Glucose 6-phosphate (R00959, EC 5.4.2.2). Catalysed by phosphomannomutase / phosphoglucomutase: Gal_00958.
* Ethanol <=> Acetaldehyde. Ethanol + 2 Ferricytochrome c <=> 2 Ferrocytochrome c + Acetaldehyde + 2 H+ (R05198, EC 1.1.2.8). Catalysed by alcohol dehydrogenase (cytochrome c): Gal_03916.

Modules complete in this genome:
* Glycolysis, core module involving three-carbon compounds (M00002)
* Gluconeogenesis, oxaloacetate => fructose-6P (M00003)
* Pyruvate oxidation, pyruvate => acetyl-CoA (M00307)
